AGORA2 Geobacillus stearothermophilus ATCC 7953: Cholesterol metabolism
Organism: Geobacillus stearothermophilus ATCC 7953
4 reactions and 4 genes.
Reactions are grouped by the subsystem they have in other AGORA2 strains.

reaction | equation | compartment | EC | gene rule | PMID
DMATT: Dimethylallyltranstransferase | Dimethylallyl diphosphate + Isopentenyl diphosphate => Geranyl diphosphate + Diphosphate | cytoplasm | 2.5.1.1 | unknown genes and g.241233.CDS.2630 and unknown gene | -
GRTT: Geranyltranstransferase | Geranyl diphosphate + Isopentenyl diphosphate => Farnesyl diphosphate + Diphosphate | cytoplasm | 2.5.1.10 | unknown genes and g.241233.CDS.2630 and unknown gene) or g.241233.CDS.2630 | -
FRTT: Farnesyltranstransferase | Farnesyl diphosphate + Isopentenyl diphosphate => 2-trans,6-trans,10-trans-geranylgeranyl diphosphate(3-) + Diphosphate | cytoplasm | 2.5.1.29 | g.241233.CDS.184 or g.241233.CDS.655 | -
FT: Farnesyltranstransferase (Trans, Trans, Cis-Geranylgeranyl Diphosphate-Generating) | Farnesyl diphosphate + Isopentenyl diphosphate => Diphosphate + trans,trans,cis-Geranylgeranyl diphosphate | cytoplasm | 2.5.1.- | g.241233.CDS.2628 | -

Genes: g.241233.CDS.2630, g.241233.CDS.184, g.241233.CDS.655, g.241233.CDS.2628